# Phenylalanine metabolism - Leptotrichia mesophila
KEGG pathway lmes00360
Organism: Leptotrichia mesophila (Prokaryotes > Bacteria > Fusobacteriota > Leptotrichia)
Derived from the reference map by orthology, which does not show that the pathway is active here.
Only part of this genome's gene assignments is listed here.
Class: Metabolism > Amino acid metabolism

Reactions
Phenylpyruvate <=> L-Phenylalanine. L-Phenylalanine + 2-Oxoglutarate <=> Phenylpyruvate + L-Glutamate (R00694, EC 2.6.1.9). Catalysed by histidinol-phosphate aminotransferase: hisC (AB8B23_06420).
